EMBL GEMs Propionivibrio dicarboxylicus DSM 5885: Lysine biosynthesis
Organism: Propionivibrio dicarboxylicus DSM 5885
3 reactions and 2 genes.
The model file names no subsystems; reactions are grouped by the subsystem or pathway that their identifiers have in BiGG, VMH, KEGG or MetaCyc, so a group may be only a fragment of its pathway.

1. L-2,3,4,5-tetrahydrodipicolinate N2-acetyltransferase, EC 2.3.1.89
   Acetyl-CoA + H2O + 2,3,4,5-Tetrahydrodipicolinate → CoA + N-Acetyl-L-2-amino-6-oxopimelate  (cytosol)
   Genes: WP_091939592.1

2. E N-acetyl-L,L-diaminopimelate aminotransferase, EC 2.6.1.-
   L-Glutamate + N-Acetyl-L-2-amino-6-oxopimelate ⇌ 2-Oxoglutarate + N6-Acetyl-LL-2,6-diaminoheptanedioate  (cytosol)
   Genes: WP_091939552.1

3. N-acetyl-L,L-diaminopimelate deacetylase, EC 3.5.1.47
   H2O + N6-Acetyl-LL-2,6-diaminoheptanedioate ⇌ LL-2,6-Diaminoheptanedioate + Acetate  (cytosol)

Genes: WP_091939552.1, WP_091939592.1